One subsystem of EMBL GEMs Bifidobacterium biavatii DSM 23969, a genome-scale metabolic model of Bifidobacterium biavatii DSM 23969: 26 reactions and 9 genes.
The model file names no subsystems; reactions are grouped by the subsystem or pathway that their identifiers have in BiGG, VMH, KEGG or MetaCyc, so a group may be only a fragment of its pathway.

1. Chloride transport out via proton antiport (2:1) (periplasm)
   H+ [cytosol] + 2 Chloride [periplasm] -> 2 Chloride [cytosol] + H+ [periplasm]
   Genes: WP_051924072.1

2. Fe-enterobactin transport via ABC system (periplasm), EC 3.6.3.34
   ATP [cytosol] + H2O [cytosol] + Fe-enterobactin [periplasm] -> ADP [cytosol] + Fe-enterobactin [cytosol] + H+ [cytosol] + Phosphate [cytosol]

3. Fe-enterobactin reduction (Fe(III)-unloading)
   2 Fe-enterobactin + Reduced FMN -> 2 Enterochelin + 2 Fe2+ + FMN + 2 H+  (cytosol)

4. Iron (Fe+2) transport out via proton antiport (periplasm)
   Fe2+ [cytosol] + H+ [periplasm] -> H+ [cytosol] + Fe2+ [periplasm]
   Genes: WP_033493573.1

5. Iron (II) transport via ABC system (periplasm)
   ATP [cytosol] + H2O [cytosol] + Fe2+ [periplasm] -> ADP [cytosol] + Fe2+ [cytosol] + H+ [cytosol] + Phosphate [cytosol]
   Genes: WP_033496401.1

6. Iron (II) transport in via proton symport (periplasm)
   Fe2+ [periplasm] + H+ [periplasm] -> Fe2+ [cytosol] + H+ [cytosol]
   Genes: WP_033494530.1

7. Enterochelin transport (secretion periplasm)
   Enterochelin [periplasm] + H+ [periplasm] -> H+ [cytosol] + Enterochelin [extracellular space]

8. Magnesium (Mg+2) ABC transporter (ubtake, periplasm), EC 3.6.3.2
   ATP [cytosol] + H2O [cytosol] + Magnesium [periplasm] -> ADP [cytosol] + H+ [cytosol] + Magnesium [cytosol] + Phosphate [cytosol]
   Genes: WP_033494815.1

9. Manganese (Mn+2) transport out via proton antiport (periplasm)
   Mn2+ [cytosol] + H+ [periplasm] -> H+ [cytosol] + Mn2+ [periplasm]
   Genes: WP_033493573.1 or WP_033495105.1

10. Sodium proton antiporter (H:NA is 2) (periplasm)
   Sodium [cytosol] + 2 H+ [periplasm] -> 2 H+ [cytosol] + Sodium [periplasm]
   Genes: WP_033492108.1

11. Ammonia reversible transport (periplasm)
   Ammonium [periplasm] <-> Ammonium [cytosol]
   Genes: none (spontaneous)

12. Nitrite transport in via proton symport, reversible (periplasm)
   H+ [periplasm] + Nitrite [periplasm] <-> H+ [cytosol] + Nitrite [cytosol]

13. Phosphate reversible transport via symport (periplasm)
   H+ [periplasm] + Phosphate [periplasm] <-> H+ [cytosol] + Phosphate [cytosol]
   Genes: WP_033495616.1

14. Salmochelin S4 Fe III transport via ABC system periplasm
   ATP [cytosol] + H2O [cytosol] + Salmochelin-S4-Fe-III [periplasm] -> ADP [cytosol] + H+ [cytosol] + Phosphate [cytosol] + Salmochelin-S4-Fe-III [cytosol]

15. Salmochelin S4 Fe III reduction Fe III unloading
   Reduced FMN + 2 Salmochelin-S4-Fe-III -> 2 Fe2+ + FMN + 2 H+ + 2 Salmochelin-S4  (cytosol)

16. Salmochelin S4 transport secretion periplasm
   H+ [periplasm] + Salmochelin-S4 [periplasm] -> H+ [cytosol] + Salmochelin-S4 [extracellular space]

17. Zinc (Zn+2) transport out via proton antiport (periplasm)
   Zinc [cytosol] + H+ [periplasm] -> H+ [cytosol] + Zinc [periplasm]
   Genes: WP_033493573.1 or WP_033495105.1

18. Cadmium (Cd+2) transport out via proton antiport (periplasm)
   Cadmium [cytosol] + H+ [periplasm] -> H+ [cytosol] + Cadmium [periplasm]
   Genes: WP_033493573.1 or WP_033495105.1

19. Cadmium (+2) transport in via permease (no H+)
   Cadmium [periplasm] -> Cadmium [cytosol]

20. Cobalt (Co+2) ABC transporter (periplasm)
   ATP [cytosol] + Co2+ [cytosol] + H2O [cytosol] -> ADP [cytosol] + H+ [cytosol] + Phosphate [cytosol] + Co2+ [periplasm]
   Genes: WP_033494346.1

21. Cobalt II transport via ABC system periplasm I
   ATP [cytosol] + H2O [cytosol] + Co2+ [periplasm] -> ADP [cytosol] + Co2+ [cytosol] + H+ [cytosol] + Phosphate [cytosol]

22. Cobalt (Co+2) transport out via proton antiport (periplasm)
   Co2+ [cytosol] + H+ [periplasm] -> H+ [cytosol] + Co2+ [periplasm]
   Genes: WP_033493573.1 or WP_033495105.1

23. Copper (Cu+2) ABC transporter (periplasm), EC 3.6.3.4
   ATP [cytosol] + Cu2+ [cytosol] + H2O [cytosol] -> ADP [cytosol] + H+ [cytosol] + Phosphate [cytosol] + Cu2+ [periplasm]
   Genes: WP_033494346.1

24. Copper transport in via permease (no H+)
   Cu2+ [periplasm] -> Cu2+ [cytosol]

25. Nickle (Ni+2) transport out via proton antiport (periplasm)
   Nickel [cytosol] + H+ [periplasm] -> H+ [cytosol] + Nickel [periplasm]
   Genes: WP_033493573.1 or WP_033495105.1

26. Nickel (+2) transport in via permease (no H+)
   Nickel [periplasm] -> Nickel [cytosol]

Subsystem: Inorganic Ion Transport and Metabolism